Anaplerotic Reactions in Corynebacterium timonense 5401744
Subsystem of EMBL GEMs Corynebacterium timonense 5401744, a genome-scale metabolic model of Corynebacterium timonense 5401744. It holds 5 reactions and 6 genes.
The model file names no subsystems; reactions are grouped by the subsystem or pathway that their identifiers have in BiGG, VMH, KEGG or MetaCyc, so a group may be only a fragment of its pathway.

reaction | equation | compartment | EC | gene rule | PMID
ICL: Isocitrate lyase | Isocitrate → Glyoxylate + Succinate | cytosol | 4.1.3.1 | WP_019193490.1 | -
MALS: Malate synthase | Acetyl-CoA + Glyoxylate + H2O → CoA + H+ + L-Malate | cytosol | 2.3.3.9 | WP_019193489.1 | -
PPA: Inorganic diphosphatase | H2O + Diphosphate → H+ + 2 Phosphate | cytosol | 3.6.1.1 | WP_019193187.1 or WP_019193203.1 or WP_019195149.1 | -
PPA2: Inorganic triphosphatase | H2O + Inorganic triphosphate → H+ + Phosphate + Diphosphate | cytosol | 3.6.1.25 | WP_019193187.1 | -
PPCK: Phosphoenolpyruvate carboxykinase | ATP + Oxaloacetate → ADP + CO2 + Phosphoenolpyruvate | cytosol | 4.1.1.49 | WP_040421711.1 | -

Genes: WP_019193490.1, WP_019193489.1, WP_019193187.1, WP_019193203.1, WP_019195149.1, WP_040421711.1